A KEGG organism pathway
Organism: Citrus sinensis (Valencia orange) (Eukaryotes > Plants > Eudicots > Rue family)
The steps and any description are KEGG's general ones. This genome's genes are matched to them by orthology.

Genes
* 102608668: inner membrane protein PPF-1, chloroplastic [K03217]
* 102611077: mitochondrial inner membrane protein OXA1 [K03217]
* 102630966: ALBINO3-like protein 1, chloroplastic [K03217]
* 102621270: protein translocase subunit SECA2, chloroplastic isoform X1 [K03070; EC 7.4.2.8]
* 102630213: protein translocase subunit SecA, chloroplastic [K03070; EC 7.4.2.8]
* 102616618: signal recognition particle 54 kDa protein 2 [K03106; EC 3.6.5.4]
* 102618343: signal recognition particle 54 kDa protein, chloroplastic [K03106; EC 3.6.5.4]
* 102629533: cell division protein FtsY homolog, chloroplastic [K03110]
* 127901452: cell division protein FtsY homolog, chloroplastic-like [K03110]
* 102609105: uncharacterized protein LOC102609105 [K10956]
* 102616382: preprotein translocase subunit SCY1, chloroplastic [K10956]
* 102625854: uncharacterized protein LOC102625854 [K10956]
* 102612513: protein transport protein Sec61 subunit beta [K09481]
* 102621509: protein transport protein Sec61 subunit beta isoform X2 [K09481]
* 102612236: protein transport protein Sec61 subunit gamma [K07342]
* 102629817: uncharacterized protein LOC102629817 [K12275]
* 102609148: DnaJ protein ERDJ2A-like [K09540]
* 102609733: luminal-binding protein 5 [K09490; EC 5.6.1.10]
* 102611983: luminal-binding protein 5-like [K09490; EC 5.6.1.10]
* 102621671: luminal-binding protein 5 [K09490; EC 5.6.1.10]
* 102623924: heat shock 70 kDa protein BIP3-like [K09490; EC 5.6.1.10]
* 102629863: luminal-binding protein 5-like [K09490; EC 5.6.1.10]
* 102627275: signal recognition particle 9 kDa protein [K03109]
* 102621973: signal recognition particle 14 kDa protein [K03104]
* 102613098: uncharacterized protein LOC102613098 [K03108]
* 102628161: uncharacterized protein LOC102628161 isoform X2 [K03107]
* 102620397: signal recognition particle 19 kDa protein [K03105]
* 102611068: uncharacterized protein LOC102611068 [K13431]
* 102626619: uncharacterized protein LOC102626619 [K12272]
* 102616335: ATPase GET3B-like [K01551; EC 7.3.2.7, 7.3.-.-]
* 102617148: ATPase GET3A [K01551; EC 7.3.2.7, 7.3.-.-]
* 102630368: ATPase GET3B [K01551; EC 7.3.2.7, 7.3.-.-]
* 127901198: ATPase GET3A-like [K01551; EC 7.3.2.7, 7.3.-.-]
* 102623665: protein GET4 [K23387]
* 102615017: ubiquitin-like domain-containing protein CIP73 isoform X3 [K23390]
* 102628508: uncharacterized protein LOC102628508 [K16365]
* 102629536: protein GET1 isoform X1 [K22384]
* 102614264: uncharacterized protein LOC102614264 [K27164]
* 102615983: sec-independent protein translocase protein TATA, chloroplastic [K03116]
* 102619941: sec-independent protein translocase protein TATC, chloroplastic [K03118]
* 102617840: thylakoidal processing peptidase 1, chloroplastic-like isoform X1 [K03100; EC 3.4.21.89]
* 102620156: chloroplast processing peptidase isoform X1 [K03100; EC 3.4.21.89]
* 102630129: thylakoidal processing peptidase 1, chloroplastic-like [K03100; EC 3.4.21.89]
* 102628157: signal peptidase complex subunit 1 [K12946; EC 3.4.-.-]
* 102619333: signal peptidase complex subunit 2 [K12947; EC 3.4.-.-]
* 102607327: signal peptidase complex subunit 3B isoform X1 [K12948; EC 3.4.-.-]
* 102610456: signal peptidase complex subunit 3B isoform X1 [K12948; EC 3.4.-.-]
* 102625344: uncharacterized protein LOC102625344 [K13280; EC 3.4.21.89]
* 102629125: uncharacterized protein LOC102629125 isoform X1 [K13280; EC 3.4.21.89]
* 102612272: uncharacterized protein LOC102612272 isoform X1 [K09647; EC 3.4.21.-]
* 102623009: uncharacterized protein LOC102623009 isoform X1 [K09647; EC 3.4.21.-]
* 102622065: uncharacterized protein LOC102622065 isoform X1 [K09648; EC 3.4.21.-]
* 102623079: uncharacterized protein LOC102623079 [K09648; EC 3.4.21.-]

This pathway is Protein export - Citrus sinensis (Valencia orange).
KEGG pathway cit03060
Class: Genetic Information Processing > Folding, sorting and degradation

The protein export is the active transport of proteins from the cytoplasm to the exterior of the cell, or to the periplasmic compartment in Gram-negative bacteria. The sec dependent pathway is the general protein export system that transports newly synthesized proteins into or across the cell membrane. The translocation channel is formed from a conserved trimeric membrane protein complex, called the Sec61/SecY complex. The twin-arginine translocation (Tat) pathway is another protein transport system that transports folded proteins in bacteria, archaea, and chloroplasts. Many Tat systems comprise three functionally different membrane proteins, TatA, TatB, and TatC, but TatA and TatE seem to have overlapping functions, with TatA having by far the more important role.
